AGORA2 Borkfalkia ceftriaxoniphila HDS1380: Pyruvate metabolism
Organism: Borkfalkia ceftriaxoniphila HDS1380
14 reactions and 21 genes.

reaction | equation | compartment | EC | gene rule | PMID
aldehyde dehydrogenase (aminoacetaldehyde, nad[c]) | Aminoacetaldehyde + H2O + NAD+ <-> Glycine + 2 H+ + NADH | cytosol | 1.2.1.3 | Candidatus_Borkfalki_ceftriaxoniphila_HDS1380.RAST.CDS.962 | -
acetaldehyde dehydrogenase (acetylating) | Acetaldehyde + CoA + NAD+ <-> Acetyl-CoA + H+ + NADH | cytosol | 1.2.1.10 | Candidatus_Borkfalki_ceftriaxoniphila_HDS1380.RAST.CDS.1010 | -
Acetyl-CoA:carbon-dioxide ligase (ADP-forming) | Acetyl-CoA + Carboxybiotin-carboxyl-carrier protein -> Holocarboxylase (biotin covalent bound to Lys residue of apoC) + Malonyl-CoA | cytosol | 6.4.1.2 | Candidatus_Borkfalki_ceftriaxoniphila_HDS1380.RAST.CDS.724 and Candidatus_Borkfalki_ceftriaxoniphila_HDS1380.RAST.CDS.723 | -
Pyruvate-flavodoxin oxidoreductase (EC 1.2.7.-) | Acetyl-CoA + CO2 + Reduced ferredoxin <-> CoA + Oxidized ferredoxin + H+ + Pyruvate | cytosol | 1.2.7.1 | Candidatus_Borkfalki_ceftriaxoniphila_HDS1380.RAST.CDS.1713 | -
pyruvate formate lyase | CoA + Pyruvate -> Acetyl-CoA + Formate | cytosol | 2.3.1.54 | (Candidatus_Borkfalki_ceftriaxoniphila_HDS1380.RAST.CDS.1431 or Candidatus_Borkfalki_ceftriaxoniphila_HDS1380.RAST.CDS.1897 or Candidatus_Borkfalki_ceftriaxoniphila_HDS1380.RAST.CDS.2230 or Candidatus_Borkfalki_ceftriaxoniphila_HDS1380.RAST.CDS.704 or Candidatus_Borkfalki_ceftriaxoniphila_HDS1380.RAST.CDS.1627) or (Candidatus_Borkfalki_ceftriaxoniphila_HDS1380.RAST.CDS.1432 or Candidatus_Borkfalki_ceftriaxoniphila_HDS1380.RAST.CDS.1628 or Candidatus_Borkfalki_ceftriaxoniphila_HDS1380.RAST.CDS.2231 or Candidatus_Borkfalki_ceftriaxoniphila_HDS1380.RAST.CDS.1896 or Candidatus_Borkfalki_ceftriaxoniphila_HDS1380.RAST.CDS.705) | -
phosphotransacetylase | Acetyl-CoA + phosphate <-> Acetyl phosphate + CoA | cytosol | 2.3.1.8 | Candidatus_Borkfalki_ceftriaxoniphila_HDS1380.RAST.CDS.93 | -
acetate kinase | Acetate + ATP <-> Acetyl phosphate + ADP | cytosol | 2.7.2.1 | Candidatus_Borkfalki_ceftriaxoniphila_HDS1380.RAST.CDS.92 | -
alcohol dehydrogenase (glycerol) | D-Glyceraldehyde + H+ + NADH <-> Glycerol + NAD+ | cytosol | 1.1.1.1 | Candidatus_Borkfalki_ceftriaxoniphila_HDS1380.RAST.CDS.1010 | -
alcohol dehydrogenase (butanol) | butanol + NAD+ <-> Butanal + H+ + NADH | cytosol | 1.1.1.- | unknown gene and Candidatus_Borkfalki_ceftriaxoniphila_HDS1380.RAST.CDS.916 | -
Hydroxyacylglutathione Hydrolase | H2O + (R)-S-lactoylglutathionate(1-) -> Reduced glutathione + H+ + D-lactate | cytosol | 3.1.2.6 | Candidatus_Borkfalki_ceftriaxoniphila_HDS1380.RAST.CDS.2010 | -
L-Lactate dehydrogenase, irreversible | 2 Ferricytochrome c + L-lactate -> 2 Ferrocytochrome C + 2 H+ + Pyruvate | cytosol | - | Candidatus_Borkfalki_ceftriaxoniphila_HDS1380.RAST.CDS.2197 | -
L-Lactate dehydrogenase (ubiquinone) | L-lactate + Ubiquinone-8 -> Pyruvate + Ubiquinol-8 | cytosol | 1.1.2.3 | Candidatus_Borkfalki_ceftriaxoniphila_HDS1380.RAST.CDS.2197 | -
L-Lactate dehydrogenase (menaquinone) | L-lactate + Menaquinone 8 -> Menaquinol 8 + Pyruvate | cytosol | 1.1.2.3 | Candidatus_Borkfalki_ceftriaxoniphila_HDS1380.RAST.CDS.2197 | -
Malic Enzyme (NADP) | L-malate + NADP+ -> CO2 + NADPH + Pyruvate | cytosol | 1.1.1.40 | Candidatus_Borkfalki_ceftriaxoniphila_HDS1380.RAST.CDS.260 | -

Genes: Candidatus_Borkfalki_ceftriaxoniphila_HDS1380.RAST.CDS.962, Candidatus_Borkfalki_ceftriaxoniphila_HDS1380.RAST.CDS.1010, Candidatus_Borkfalki_ceftriaxoniphila_HDS1380.RAST.CDS.724, Candidatus_Borkfalki_ceftriaxoniphila_HDS1380.RAST.CDS.723, Candidatus_Borkfalki_ceftriaxoniphila_HDS1380.RAST.CDS.92, Candidatus_Borkfalki_ceftriaxoniphila_HDS1380.RAST.CDS.916, Candidatus_Borkfalki_ceftriaxoniphila_HDS1380.RAST.CDS.2010, Candidatus_Borkfalki_ceftriaxoniphila_HDS1380.RAST.CDS.2197, Candidatus_Borkfalki_ceftriaxoniphila_HDS1380.RAST.CDS.260, Candidatus_Borkfalki_ceftriaxoniphila_HDS1380.RAST.CDS.1431, Candidatus_Borkfalki_ceftriaxoniphila_HDS1380.RAST.CDS.1897, Candidatus_Borkfalki_ceftriaxoniphila_HDS1380.RAST.CDS.2230, Candidatus_Borkfalki_ceftriaxoniphila_HDS1380.RAST.CDS.704, Candidatus_Borkfalki_ceftriaxoniphila_HDS1380.RAST.CDS.1627, Candidatus_Borkfalki_ceftriaxoniphila_HDS1380.RAST.CDS.1432, Candidatus_Borkfalki_ceftriaxoniphila_HDS1380.RAST.CDS.1628, Candidatus_Borkfalki_ceftriaxoniphila_HDS1380.RAST.CDS.2231, Candidatus_Borkfalki_ceftriaxoniphila_HDS1380.RAST.CDS.1896, Candidatus_Borkfalki_ceftriaxoniphila_HDS1380.RAST.CDS.705, Candidatus_Borkfalki_ceftriaxoniphila_HDS1380.RAST.CDS.1713, Candidatus_Borkfalki_ceftriaxoniphila_HDS1380.RAST.CDS.93